ADP-L-glycero-beta-D-manno-heptose biosynthesis in Kingella kingae ATCC 23330

Class: Nucleotide-sugar biosynthesis. Proteins placed by automatic annotation (unreviewed entries).

Sub-pathway: ADP-L-glycero-beta-D-manno-heptose from D-glycero-beta-D-manno-heptose 7-phosphate
Step 4 of 4: ADP-glyceromanno-heptose 6-epimerase (EC 5.1.3.20). Genes: gme (HMPREF0476_1711, F5S928)
  ADP-D-glycero-beta-D-manno-heptose = ADP-L-glycero-beta-D-manno-heptose [RHEA:17577]
